Glutathione metabolism - Paeniglutamicibacter sp. Y32M11
KEGG pathway paey00480
Organism: Paeniglutamicibacter sp. Y32M11 (Prokaryotes > Bacteria > Actinomycetota > Paeniglutamicibacter)
Genes are placed on KEGG's reference pathway by orthology. The organism may not use every step.
Class: Metabolism > Metabolism of other amino acids

## Reactions
* L-Glutamate => gamma-L-Glutamyl-L-cysteine. ATP + L-Glutamate + L-Cysteine <=> ADP + Orthophosphate + gamma-L-Glutamyl-L-cysteine (R00894, EC 6.3.2.2). Catalysed by glutamate---cysteine ligase / carboxylate-amine ligase: KUF55_08965, KUF55_09155, KUF55_09650, KUF55_12110.
* 5-Oxoproline => L-Glutamate. ATP + 5-Oxoproline + 2 H2O <=> ADP + Orthophosphate + L-Glutamate (R00251, EC 3.5.2.9). Catalysed by 5-oxoprolinase (ATP-hydrolysing) subunit A: KUF55_15030.
* Glutathione => Glutathione disulfide. Hydrogen peroxide + 2 Glutathione <=> Glutathione disulfide + 2 H2O (R00274, EC 1.11.1.9). Catalysed by glutathione peroxidase: KUF55_14640.
* Cys-Gly => Glycine + L-Cysteine. Cys-Gly + H2O <=> L-Cysteine + Glycine (R00899, EC 3.4.11.1, 3.4.11.2). Catalysed by leucyl aminopeptidase: KUF55_06755; aminopeptidase N: pepN (KUF55_07740), pepN (KUF55_09640).
* R-S-Cysteinylglycine => S-Substituted L-cysteine + Glycine. R-S-Cysteinylglycine + H2O <=> S-Substituted L-cysteine + Glycine (R04951, EC 3.4.11.1, 3.4.11.2). Catalysed by leucyl aminopeptidase: KUF55_06755; aminopeptidase N: pepN.
* NADP+ => NADPH. Isocitrate + NADP+ <=> 2-Oxoglutarate + CO2 + NADPH + H+ (R00267, EC 1.1.1.42). Catalysed by isocitrate dehydrogenase: KUF55_03440, KUF55_05105.
* NADP+ => NADPH. 6-Phospho-D-gluconate + NADP+ <=> D-Ribulose 5-phosphate + CO2 + NADPH + H+ (R01528, EC 1.1.1.44). Catalysed by 6-phosphogluconate dehydrogenase: gndA (KUF55_09895).
* NADP+ => NADPH. beta-D-Glucose 6-phosphate + NADP+ <=> D-Glucono-1,5-lactone 6-phosphate + NADPH + H+ (R02736, EC 1.1.1.363, 1.1.1.49). Catalysed by glucose-6-phosphate 1-dehydrogenase: zwf (KUF55_07565), KUF55_10270.
